Organism: Brachyspira intermedia PWSA, genome GCF_000223215.1 (Spirochaetota); 9 of 11 orthologous groups of one pathway present.

- IlvA, Threonine deaminase (COG1171; EC 4.3.1.19): BINT_RS09565 (WP_014488372.1, 397 aa)
- IlvB, Acetolactate synthase large subunit (COG0028; EC 2.2.1.6): BINT_RS07155 (WP_014487894.1, 594 aa), BINT_RS10265 (WP_014488512.1, 557 aa)
- IlvH, Acetolactate synthase small subunit (COG0440; EC 2.2.1.6): BINT_RS10260 (WP_014488511.1, 175 aa)
- IlvC, Ketol-acid reductoisomerase (COG0059; EC 1.1.1.86): BINT_RS10255 (WP_012670577.1, 331 aa)
- IlvD, Dihydroxyacid dehydratase (COG0129; EC 4.2.1.9): BINT_RS09200 (WP_014488299.1, 560 aa)
- LeuA, Isopropylmalate synthase (COG0119; EC 2.3.3.13): BINT_RS07150 (WP_014487893.1, 274 aa), BINT_RS10250 (WP_014488510.1, 498 aa)
- LeuC, 3-isopropylmalate dehydratase large subunit (COG0065; EC 4.2.1.33): BINT_RS10240 (WP_014488508.1, 415 aa)
- LeuD, 3-isopropylmalate dehydratase small subunit (COG0066; EC 4.2.1.33): BINT_RS10235 (WP_041177399.1, 163 aa)
- AspB, Alanine aminotransferase (COG0436; EC 2.6.1.2): BINT_RS02310 (WP_014486947.1, 377 aa), BINT_RS04525 (WP_014487372.1, 398 aa), BINT_RS04530 (WP_014487373.1, 400 aa)
Not found in this genome: IlvE (COG0115), TyrB (COG1448)

Pathway or system: Isoleucine, leucine, valine biosynthesis.
